# alpha-Linolenic acid metabolism - Streptomyces actuosus
KEGG pathway sact00592
Organism: Streptomyces actuosus (Prokaryotes > Bacteria > Actinomycetota > Streptomyces)
Derived from the reference map by orthology, which does not show that the pathway is active here.
Only part of this genome's gene assignments is listed here.
Class: Metabolism > Lipid metabolism

[Reactions]
* 3-Oxo-OPC8-CoA => OPC6-CoA. OPC6-CoA + Acetyl-CoA <=> CoA + 3-Oxo-OPC8-CoA (R07891, EC 2.3.1.16). Catalysed by acetyl-CoA acyltransferase: DMT42_05555, DMT42_29630.
* 3-Oxo-OPC6-CoA => OPC4-CoA. OPC4-CoA + Acetyl-CoA <=> CoA + 3-Oxo-OPC6-CoA (R07895, EC 2.3.1.16). Catalysed by acetyl-CoA acyltransferase: DMT42_05555, DMT42_29630.
* 3-Oxo-OPC4-CoA => (+)-7-Isojasmonic acid CoA. (+)-7-Isojasmonic acid CoA + Acetyl-CoA <=> CoA + 3-Oxo-OPC4-CoA (R07899, EC 2.3.1.16). Catalysed by acetyl-CoA acyltransferase: DMT42_05555, DMT42_29630.
